Target: Ostn
Organism: Rattus norvegicus (translated from human by orthology)
Evidence: text mining, prediction, high-throughput screens or automatic expansion of pathway diagrams; not curated as such by hand
Identifier: P61365
Protein name: Osteocrin

Text-mined or predicted regulation:
- Transcription factors without a cited paper, each regulates transcription of Ostn: A0A8I5ZMQ8, Esr1, Foxa1, Gata2, Gata3, Hnf4a, Tal1, Tfap2c [PAZAR, DoRothEA confidence D]